Coenzyme metabolism > tetrahydrofolate metabolism > dihydrofolate reductase
Arabidopsis thaliana, MapMan bin assignment (PLAZA 5.0)

Identifier: 7.5.5
Parent bin: Coenzyme metabolism > tetrahydrofolate metabolism

Genes assigned to this bin (3):
- AT2G21550 (Bifunctional dihydrofolate reductase/thymidylate synthase)
- THY-2 (thymidylate synthase 2)
- THY-1 (thymidylate synthase 1)
